Salmonella enterica subsp. enterica serovar Newport str. CVM 21538

Carbohydrate-active enzymes of this genome, by CAZy family (locus or protein name [GenBank protein]).
Taxonomy ID: 796731
Lineage: cellular organisms; Bacteria; Pseudomonadati; Pseudomonadota; Gammaproteobacteria; Enterobacterales; Enterobacteriaceae; Salmonella; Salmonella enterica; Salmonella enterica subsp. enterica; Salmonella enterica subsp. enterica serovar Newport
Glycoside Hydrolases (GH) in 50 proteins; GlycosylTransferases (GT) in 47 proteins; Carbohydrate Esterases (CE) in 3 proteins; Carbohydrate-Binding Modules (CBM) in 12 proteins

GH1 (2): SEEN538_022670 [AJB20372.1]; SEEN538_003185 [AJB16790.1]
GH3 (2): SEEN538_012210 [AJB18447.1]; SEEN538_007320 [AJB17547.1]
GH4 (2): SEEN538_019890 [AJB19868.1]; SEEN538_011675 [AJB18350.1]
GH8 (1): SEEN538_000370 [AJB20450.1]
GH13 (3): SEEN538_019155 [AJB19734.1]; SEEN538_008375 [AJB17743.1]; SEEN538_000140 (MalS) [AJB16212.1]
GH18+CBM5 (1): SEEN538_018360 [AJB19587.1]
GH19 (1): SEEN538_008830 (fragment) [AJB17825.1]
GH19+CBM73 (1): SEEN538_017270 [AJB19378.1]
GH23 (6): SEEN538_005350 [AJB17190.1]; SEEN538_002845 (MltC) [AJB16725.1]; SEEN538_018535 [AJB19621.1]; SEEN538_020300 [AJB19947.1]; SEEN538_004100 [AJB16963.1]; SEEN538_012885 [AJB18571.1]
GH23+CBM50+CBM50 (1): SEEN538_017135 (MltD) [AJB19357.1]
GH24 (5): SEEN538_012975 [AJB18587.1]; SEEN538_000430 (fragment) [AJB16267.1]; SEEN538_021150 [AJB20098.1]; SEEN538_005105 [AJB17145.1]; SEEN538_013405 [AJB18666.1]
GH31 (3): SEEN538_018240 [AJB19563.1]; SEEN538_021505 [AJB20163.1]; SEEN538_022785 [AJB20393.1]
GH33 (1): SEEN538_012000 [AJB18411.1]
GH37 (2): SEEN538_009240 (TreA) [AJB17899.1]; SEEN538_000440 (TreF) [AJB16269.1]
GH43 (1): SEEN538_017705 [AJB19462.1]
GH73 (2): SEEN538_012345 (FlgJ) [AJB18474.1]; SEEN538_000145 [AJB16213.1]
GH77 (1): SEEN538_000855 (MalQ) [AJB16348.1]
GH102 (1): SEEN538_003510 (MltA) [AJB16849.1]
GH103 (1): SEEN538_004330 [AJB17009.1]
GH105 (1): SEEN538_008620 [AJB17786.1]
GH108 (1): SEEN538_018370 [AJB19589.1]
GH127 (1): SEEN538_000065 [AJB16197.1]
GH186 (2): SEEN538_012505 (MdoG) [AJB18505.1]; SEEN538_010140 (MdoD) [AJB18063.1]
GHnc (3): SEEN538_00335 [AIT48813.1]; SEEN538_022530 [AJB20347.1]; SEEN538_012260 [AJB18457.1]
GT1 (1): SEEN538_004625 [AJB17057.1]
GT2 (12): SEEN538_022995 [AJB20435.1]; SEEN538_007715 [AJB17623.1]; SEEN538_020365 [AJB19959.1]; SEEN538_015600 [AJB19073.1]; SEEN538_007710 [AJB17622.1]; SEEN538_014775 [AJB18923.1]; SEEN538_012500 [AJB18504.1]; SEEN538_000360 (BcsA) [AJB16254.1]; SEEN538_006705 [AJB17440.1]; SEEN538_007570 [AJB17595.1]; SEEN538_007590 [AJB17599.1]; SEEN538_014755 [AJB18919.1]
GT4 (10): SEEN538_022920 [AJB20420.1]; SEEN538_022935 [AJB20423.1]; SEEN538_008900 (fragment) [AJB17835.1]; SEEN538_014770 [AJB18922.1]; SEEN538_007580 [AJB17597.1]; SEEN538_007725 [AJB17625.1]; SEEN538_022960 [AJB20428.1]; SEEN538_008905 (fragment) [AJB17836.1]; SEEN538_007645 [AJB17609.1]; SEEN538_007730 [AJB17626.1]
GT5 (1): SEEN538_000780 (GlgA) [AJB16333.1]
GT8 (3): SEEN538_022930 [AJB20422.1]; SEEN538_022945 [AJB20425.1]; SEEN538_022940 [AJB20424.1]
GT9 (3): SEEN538_022975 [AJB20431.1]; SEEN538_022970 [AJB20430.1]; SEEN538_022915 [AJB20419.1]
GT19 (1): SEEN538_017290 (LpxB) [AJB19382.1]
GT26 (1): SEEN538_021900 [AJB20232.1]
GT30 (1): SEEN538_022910 [AJB20418.1]
GT35 (2): SEEN538_000850 [AJB16347.1]; SEEN538_000785 [AJB16334.1]
GT51 (3): SEEN538_000955 (MrcA) [AJB16368.1]; SEEN538_001785 (MtgA) [AJB16524.1]; SEEN538_005525 [AJB17223.1]
GT56 (1): SEEN538_021910 [AJB20234.1]
GT73 (1): SEEN538_022955 [AJB20427.1]
GT83 (1): SEEN538_006690 (ArnT) [AJB17437.1]
GT119 (2): SEEN538_017815 [AJB19482.1]; SEEN538_015190 [AJB18994.1]
GT120 (1): SEEN538_021905 [AJB20233.1]
GT121 (2): SEEN538_022965 [AJB20429.1]; SEEN538_007720 [AJB17624.1]
GTnc (1): SEEN538_014750 [AJB18918.1]
CE8 (1): SEEN538_014430 [AJB18866.1]
CE9 (1): SEEN538_014965 (NagA) [AJB18958.1]
CE11 (1): SEEN538_017780 (LpxC) [AJB19476.1]
CBM34+GH13 (1): SEEN538_016375 [AJB19216.1]
CBM48+GH13 (4): SEEN538_010460 [AJB18122.1]; SEEN538_010450 [AJB18121.1]; SEEN538_000765 [AJB16330.1]; SEEN538_000770 [AJB16331.1]
CBM50 (4): SEEN538_004515 [AJB17038.1]; SEEN538_003850 (NlpD) [AJB16915.1]; SEEN538_003255 [AJB16804.1]; SEEN538_008725 [AJB17806.1]